One subsystem of EMBL GEMs Xenorhabdus innexi HGB1681 deposited as PTA 6826 in the American Type Culture Collection, a genome-scale metabolic model of Xenorhabdus innexi HGB1681 deposited as PTA 6826 in the American Type Culture Collection: 3 reactions and 2 genes.
The model file names no subsystems; reactions are grouped by the subsystem or pathway that their identifiers have in BiGG, VMH, KEGG or MetaCyc, so a group may be only a fragment of its pathway.

1. Acetoin dehydrogenase, EC 1.1.1.303
   NAD+ + R Acetoin -> H+ + NADH + Diacetyl  (cytosol)
   Genes: WP_086954860.1

2. Acetoin dehydrogenase
   NADP+ + R Acetoin -> H+ + NADPH + Diacetyl  (cytosol)
   Genes: WP_086954860.1

3. HCO3 equilibration reaction, EC 4.2.1.1
   CO2 + H2O <-> H+ + Bicarbonate  (cytosol)
   Genes: WP_086955792.1 (can also be spontaneous)

Subsystem: Butanoate metabolism